Chromatin organisation > nucleosome remodeling > ISWI chromatin remodeling complexes > shared ATPase component (CHR11/CHR17)
Cucumis sativus L., MapMan bin assignment (PLAZA 5.0)

Identifier: 12.4.2.1
Parent bin: Chromatin organisation > nucleosome remodeling > ISWI chromatin remodeling complexes

Genes assigned to this bin (1):
- CsaV3_6G017380
